Ubiquinone biosynthesis in Rhizobium terricola

Class: Cofactor biosynthesis. Proteins placed by automatic annotation (unreviewed entries).

Member: 4-hydroxybenzoate polyprenyltransferase (EC 2.5.1.39). Genes: ubiA (HHL25_10710, A0A7Y0FWF0)
  all-trans-octaprenyl diphosphate + 4-hydroxybenzoate = 4-hydroxy-3-(all-trans-octaprenyl)benzoate + diphosphate [RHEA:27782]
Member: 2-methoxy-6-polyprenyl-1,4-benzoquinol methylase (EC 2.1.1.201); demethylmenaquinone methyltransferase (EC 2.1.1.163). Genes: ubiE (HHL25_13375, A0A7Y0FW55)
  a 2-methoxy-6-(all-trans-polyprenyl)benzene-1,4-diol + S-adenosyl-L-methionine = a 5-methoxy-2-methyl-3-(all-trans-polyprenyl)benzene-1,4-diol + S-adenosyl-L-homocysteine + H(+) [RHEA:28286]
  a 2-demethylmenaquinol + S-adenosyl-L-methionine = a menaquinol + S-adenosyl-L-homocysteine + H(+) [RHEA:42640]
Member: 3-demethylubiquinol 3-O-methyltransferase (EC 2.1.1.64); 2-polyprenyl-6-hydroxyphenol methylase (EC 2.1.1.222). Genes: ubiG (HHL25_17560, A0A7Y0FWW9)
  a 3-demethylubiquinol + S-adenosyl-L-methionine = a ubiquinol + S-adenosyl-L-homocysteine + H(+) [RHEA:44380]
  a 3-(all-trans-polyprenyl)benzene-1,2-diol + S-adenosyl-L-methionine = a 2-methoxy-6-(all-trans-polyprenyl)phenol + S-adenosyl-L-homocysteine + H(+) [RHEA:31411]
Other members. Genes: HHL25_05105 (A0A7Y0AU14), HHL25_15780 (A0A7Y0AY47), ubiU (HHL25_18215, A0A7Y0AYY1), ubiV (HHL25_18220, A0A7Y0AZ34), ubiB (HHL25_13380, A0A7Y0FW42)
